ADP-L-glycero-beta-D-manno-heptose biosynthesis in Beggiatoa alba B18LD

Class: Nucleotide-sugar biosynthesis. Proteins placed by automatic annotation (unreviewed entries).

Sub-pathway: ADP-L-glycero-beta-D-manno-heptose from D-glycero-beta-D-manno-heptose 7-phosphate
Step 3 of 4: D-glycero-beta-D-manno-heptose 1-phosphate adenylyltransferase (EC 2.7.7.70); D-glycero-beta-D-manno-heptose-7-phosphate kinase (EC 2.7.1.167). Genes: hldE (BegalDRAFT_2128, I3CHA0)
  D-glycero-beta-D-manno-heptose 1-phosphate + ATP + H(+) = ADP-D-glycero-beta-D-manno-heptose + diphosphate [RHEA:27465]
  D-glycero-beta-D-manno-heptose 7-phosphate + ATP = D-glycero-beta-D-manno-heptose 1,7-bisphosphate + ADP + H(+) [RHEA:27473]
Step 4 of 4: ADP-glyceromanno-heptose 6-epimerase (EC 5.1.3.20). Genes: hldD (BegalDRAFT_2129, I3CHA1)
  ADP-D-glycero-beta-D-manno-heptose = ADP-L-glycero-beta-D-manno-heptose [RHEA:17577]
